Glycerophospholipid metabolism in Pedococcus cremeus

Class: Membrane lipid metabolism. Proteins placed by automatic annotation (unreviewed entries).

Member: glycerol-3-phosphate dehydrogenase [NAD(P)(+)] (EC 1.1.1.94); glycerol-3-phosphate dehydrogenase (NAD(+)) (EC 1.1.1.8). Genes: gpsA (SAMN05216199_0885, A0A1H9R7J8)
  sn-glycerol 3-phosphate + NAD(+) = dihydroxyacetone phosphate + NADH + H(+) [RHEA:11092]
  sn-glycerol 3-phosphate + NADP(+) = dihydroxyacetone phosphate + NADPH + H(+) [RHEA:11096]
